Carbohydrate metabolism > nucleotide sugar biosynthesis > UDP-L-arabinose biosynthesis > UDP-D-xylose 4-epimerase
Cardamine hirsuta, MapMan bin assignment (PLAZA 5.0)

Identifier: 3.13.7.1
Parent bin: Carbohydrate metabolism > nucleotide sugar biosynthesis > UDP-L-arabinose biosynthesis

Genes assigned to this bin (3):
- CARHR030100
- CARHR178600
- CARHR227280
